Starch and sucrose metabolism - Anopheles arabiensis
KEGG pathway aara00500
Organism: Anopheles arabiensis (Eukaryotes > Animals > Insects > Diptera)
Derived from the reference map by orthology, which does not show that the pathway is active here.
Class: Metabolism > Carbohydrate metabolism

Glycogen biosynthesis, glucose-1P => glycogen/starch (module M00854, complete in this genome):
1) D-Glucose 1-phosphate => UDP-glucose. UTP + D-Glucose 1-phosphate <=> Diphosphate + UDP-glucose (R00289, EC 2.7.7.9). Catalysed by UTP--glucose-1-phosphate uridylyltransferase: UGP (120908431).
2) UDP-glucose => Amylose. UDP-glucose + Amylose <=> UDP + Amylose (R00292, EC 2.4.1.11). Catalysed by glycogen synthase: GlyS (120894265); glycogenin: Gyg (120895289).
3) From the substrate of step 1: D-Glucose 1-phosphate => ADP-glucose. Reaction R00948. No gene is listed for this step.
4) ADP-glucose => Amylose. Reaction R02421. No gene is listed for this step.
5) Amylose <=> Starch (R02110, EC 2.4.1.18). Catalysed by 1,4-alpha-glucan branching enzyme: AGBE (120904567).

Glycogen degradation, glycogen => glucose-6P (module M00855, complete in this genome):
1) Starch => D-Glucose 1-phosphate. Starch + Orthophosphate <=> Amylose + D-Glucose 1-phosphate (R02111, EC 2.4.1.1). Catalysed by glycogen phosphorylase: 120903853; glycogen debranching enzyme: 120897818.
2) D-Glucose 1-phosphate <=> D-Glucose 6-phosphate (R08639, EC 5.4.2.2). Catalysed by phosphoglucomutase: Pgm1 (120895549), Pgm2a (120901436).

Further reactions:
  D-Glucose => D-Glucose 6-phosphate. ATP + D-Glucose <=> ADP + D-Glucose 6-phosphate (R00299, EC 2.7.1.1). Catalysed by hexokinase: Hex-A (120905053).
  D-Glucose 6-phosphate => D-Glucose. D-Glucose 6-phosphate + H2O <=> D-Glucose + Orthophosphate (R00303, EC 3.1.3.9). Catalysed by glucose-6-phosphatase: G6P (120903562).
  alpha,alpha-Trehalose => D-Glucose. alpha,alpha-Trehalose + H2O <=> 2 D-Glucose (R00010, EC 3.2.1.28). Catalysed by alpha,alpha-trehalase: 120899656.
  D-Glucose 6-phosphate <=> D-Fructose 6-phosphate (R00771, EC 5.3.1.9). Catalysed by glucose-6-phosphate isomerase: Pgi (120902093).
  UDP-glucose + D-Glucose 6-phosphate => alpha,alpha'-Trehalose 6-phosphate. UDP-glucose + alpha-D-Glucose 6-phosphate <=> UDP + alpha,alpha'-Trehalose 6-phosphate (R02737, EC 2.4.1.15). Catalysed by trehalose 6-phosphate synthase/phosphatase: Tps1 (120903998).
  alpha,alpha'-Trehalose 6-phosphate => alpha,alpha-Trehalose. alpha,alpha'-Trehalose 6-phosphate + H2O <=> alpha,alpha-Trehalose + Orthophosphate (R02778, EC 3.1.3.12). Catalysed by trehalose 6-phosphate phosphatase: 120903999; trehalose 6-phosphate synthase/phosphatase: Tps1.
  Starch <=> Dextrin + Maltose (R02112, EC 3.2.1.1). Catalysed by alpha-amylase: 120893550, 120900391, 120901584, 120903791, 120903801.
  Maltose => D-Glucose. Maltose + H2O <=> 2 D-Glucose (R00028, EC 3.2.1.20). Catalysed by alpha-glucosidase: 120894410, 120897063, 120900020, 120900453, 120901026, 120901027, 120901485, 120906606; lysosomal alpha-glucosidase: 120896393.
  Maltodextrin => Maltose. Maltodextrin + H2O <=> Maltose (R11262, EC 3.2.1.1). Catalysed by alpha-amylase: 120893550, 120900391, 120901584, 120903791, 120903801.
  Sucrose => D-Glucose + D-Fructose. Sucrose + H2O <=> D-Fructose + D-Glucose (R00801, EC 3.2.1.20). Catalysed by alpha-glucosidase: 120894410, 120897063, 120900020, 120900453, 120901026, 120901027, 120901485, 120906606; lysosomal alpha-glucosidase: 120896393.
  D-Fructose => D-Fructose 6-phosphate. ATP + D-Fructose <=> ADP + D-Fructose 6-phosphate (R00760, EC 2.7.1.1). Catalysed by hexokinase: Hex-A.

Modules complete in this genome:
  Glycogen degradation, glycogen => glucose-6P (M00855)
  Glycogen biosynthesis, glucose-1P => glycogen/starch (M00854)
